A KEGG organism pathway
Organism: Thermus oshimai (Prokaryotes > Bacteria > Deinococcota > Thermus)
Derived from the reference map by orthology, which does not show that the pathway is active here.

Reaction sequence 1:
1) D-Fructose 6-phosphate => D-Glucosamine 6-phosphate. L-Glutamine + D-Fructose 6-phosphate <=> L-Glutamate + D-Glucosamine 6-phosphate (R00768, EC 2.6.1.16). Catalysed by glutamine---fructose-6-phosphate transaminase (isomerizing): Theos_0171, Theos_1637.
2) D-Glucosamine 6-phosphate <=> alpha-D-Glucosamine 1-phosphate. alpha-D-Glucosamine 1-phosphate <=> D-Glucosamine 6-phosphate (R02060, EC 5.4.2.10). Catalysed by phosphoglucosamine mutase: Theos_0894.
3) alpha-D-Glucosamine 1-phosphate => N-Acetyl-alpha-D-glucosamine 1-phosphate. Acetyl-CoA + alpha-D-Glucosamine 1-phosphate <=> CoA + N-Acetyl-alpha-D-glucosamine 1-phosphate (R05332, EC 2.3.1.157). Catalysed by bifunctional UDP-N-acetylglucosamine pyrophosphorylase / glucosamine-1-phosphate N-acetyltransferase: Theos_1589.
4) N-Acetyl-alpha-D-glucosamine 1-phosphate => UDP-N-acetyl-alpha-D-glucosamine. UTP + N-Acetyl-alpha-D-glucosamine 1-phosphate <=> Diphosphate + UDP-N-acetyl-alpha-D-glucosamine (R00416, EC 2.7.7.23). Catalysed by bifunctional UDP-N-acetylglucosamine pyrophosphorylase / glucosamine-1-phosphate N-acetyltransferase: Theos_1589.
5) UDP-N-acetyl-alpha-D-glucosamine => UDP-N-acetyl-3-(1-carboxyvinyl)-D-glucosamine. Phosphoenolpyruvate + UDP-N-acetyl-alpha-D-glucosamine <=> UDP-N-acetyl-3-(1-carboxyvinyl)-D-glucosamine + Orthophosphate (R00660, EC 2.5.1.7). Catalysed by UDP-N-acetylglucosamine 1-carboxyvinyltransferase: Theos_0225.
6) UDP-N-acetyl-3-(1-carboxyvinyl)-D-glucosamine => UDP-N-acetylmuramate. UDP-N-acetylmuramate + NAD+ <=> UDP-N-acetyl-3-(1-carboxyvinyl)-D-glucosamine + NADH + H+ (R03191, EC 1.3.1.98). Catalysed by UDP-N-acetylmuramate dehydrogenase: Theos_1129. Alternatively: UDP-N-acetylmuramate + NADP+ <=> UDP-N-acetyl-3-(1-carboxyvinyl)-D-glucosamine + NADPH + H+ (R03192, EC 1.3.1.98). Catalysed by UDP-N-acetylmuramate dehydrogenase: Theos_1129.

Reaction sequence 2:
1) alpha-D-Galactose => alpha-D-Galactose 1-phosphate. ATP + alpha-D-Galactose <=> ADP + alpha-D-Galactose 1-phosphate (R01092, EC 2.7.1.6). Catalysed by galactokinase: Theos_1374.
2) alpha-D-Galactose 1-phosphate <=> UDP-alpha-D-galactose. UDP-glucose + alpha-D-Galactose 1-phosphate <=> D-Glucose 1-phosphate + UDP-alpha-D-galactose (R00955, EC 2.7.7.12). Catalysed by UDPglucose--hexose-1-phosphate uridylyltransferase: Theos_0839.

Reaction sequence 3:
1) UDP-glucose <=> UDP-alpha-D-galactose (R00291, EC 5.1.3.2). Catalysed by UDP-glucose 4-epimerase: Theos_1381.
2) UDP-alpha-D-galactose <=> UDP-alpha-D-galactofuranose (R00505, EC 5.4.99.9). Catalysed by UDP-galactopyranose mutase: Theos_0468, Theos_1546.

Reaction sequence 4 (genes listed for only part of it):
1) alpha-D-Glucose => alpha-D-Glucose 6-phosphate. ATP + alpha-D-Glucose <=> ADP + alpha-D-Glucose 6-phosphate (R01786, EC 2.7.1.2). Catalysed by glucokinase: Theos_0143.
2) alpha-D-Glucose 6-phosphate <=> D-Glucose 1-phosphate. D-Glucose 1-phosphate <=> alpha-D-Glucose 6-phosphate (R00959, EC 5.4.2.2). Catalysed by phosphoglucomutase: Theos_2164.
3) D-Glucose 1-phosphate <=> UDP-glucose. Reaction R00289. No gene is listed for this step.

Reaction sequence 5 (genes listed for only part of it):
1) D-Fructose 6-phosphate <=> D-Mannose 6-phosphate. D-Mannose 6-phosphate <=> D-Fructose 6-phosphate (R00772, EC 5.3.1.8). Catalysed by mannose-6-phosphate isomerase: Theos_0500.
2) D-Mannose 6-phosphate <=> D-Mannose 1-phosphate. Reaction R01818. No gene is listed for this step.
3) D-Mannose 1-phosphate <=> GDP-mannose. GTP + D-Mannose 1-phosphate <=> Diphosphate + GDP-mannose (R00885, EC 2.7.7.13). Catalysed by mannose-1-phosphate guanylyltransferase: Theos_0464.

Further reactions:
UDP-N-acetyl-alpha-D-glucosamine <=> UDP-N-acetyl-D-mannosamine (R00420, EC 5.1.3.14). Catalysed by UDP-N-acetylglucosamine 2-epimerase (non-hydrolysing): Theos_0530.
N-Acetyl-D-glucosamine 6-phosphate => D-Glucosamine 6-phosphate. N-Acetyl-D-glucosamine 6-phosphate + H2O <=> D-Glucosamine 6-phosphate + Acetate (R02059, EC 3.5.1.25). Catalysed by N-acetylglucosamine-6-phosphate deacetylase: Theos_2433.
alpha-D-Glucose 6-phosphate <=> beta-D-Fructose 6-phosphate (R02740, EC 5.3.1.9). Catalysed by glucose-6-phosphate isomerase: Theos_0032.
alpha-D-Glucose 6-phosphate <=> D-Fructose 6-phosphate (R13199, EC 5.3.1.9). Catalysed by glucose-6-phosphate isomerase: Theos_0032.
D-Glucose 1-phosphate <=> ADP-glucose. ATP + D-Glucose 1-phosphate <=> Diphosphate + ADP-glucose (R00948, EC 2.7.7.27). Catalysed by glucose-1-phosphate adenylyltransferase: Theos_1876.
D-Glucose 1-phosphate => dTDP-glucose. dTTP + D-Glucose 1-phosphate <=> Diphosphate + dTDP-glucose (R02328, EC 2.7.7.24). Catalysed by glucose-1-phosphate thymidylyltransferase: Theos_2105.
UDP-L-arabinose <=> UDP-L-arabinofuranose (R09009, EC 5.4.99.9). Catalysed by UDP-galactopyranose mutase: Theos_0468, Theos_1546.
D-Fructose => D-Fructose 6-phosphate. ATP + D-Fructose <=> ADP + D-Fructose 6-phosphate (R00760, EC 2.7.1.4). Catalysed by fructokinase: Theos_1852.

Name of this pathway: Amino sugar and nucleotide sugar metabolism - Thermus oshimai
KEGG pathway tos00520
Class: Metabolism > Glycan biosynthesis and metabolism

Modules complete in this genome:
UDP-Gal biosynthesis, Gal => UDP-Gal (M00554)
UDP-GlcNAc biosynthesis, prokaryotes, Fru-6P => UDP-GlcNAc (M00909)
UDP-MurNAc biosynthesis, Fru-6P => UDP-MurNAc (M00995)
UDP-Galf biosynthesis, UDP-Glc => UDP-Galf (M01004)
